Methylocystis rosea GW6
=======================

Carbohydrate-active enzymes of this genome, by CAZy family (locus or protein name [GenBank protein]).
Taxonomy ID: 173366
Lineage: cellular organisms; Bacteria; Pseudomonadati; Pseudomonadota; Alphaproteobacteria; Hyphomicrobiales; Methylocystaceae; Methylocystis
Glycoside Hydrolases (GH) in 39 proteins; GlycosylTransferases (GT) in 34 proteins; Carbohydrate Esterases (CE) in 2 proteins; Carbohydrate-Binding Modules (CBM) in 6 proteins

GH1
  EHO51_11245 [AZG77268.1]
  EHO51_11250 [AZG77269.1]
GH2
  EHO51_11235 [AZG77266.1]
GH3
  EHO51_18530 [AZG78832.1]
  EHO51_00020 [AZG75271.1]
  EHO51_07450 [AZG76578.1]
  EHO51_17355 [AZG78356.1]
GH13
  EHO51_00025 [AZG75272.1]
GH15
  EHO51_18520 [AZG78830.1]
  EHO51_18775 (fragment) [AZG78869.1]
  EHO51_18780 (fragment) [AZG78870.1]
GH17
  EHO51_10735 [AZG77171.1]
GH19
  EHO51_16170 [AZG78144.1]
GH23
  EHO51_08230 [AZG78561.1]
  EHO51_10575 [AZG77143.1]
  EHO51_00210 (fragment) [AZG75298.1]
  EHO51_19500 [AZG79002.1]
  EHO51_11560 [AZG77318.1]
  EHO51_18095 [AZG78963.1]
  EHO51_04490 [AZG76051.1]
  EHO51_19520 [AZG79144.1]
  EHO51_17655 [AZG78400.1]
GH25
  EHO51_00385 [AZG75325.1]
GH42
  EHO51_12450 [AZG77474.1]
GH94
  EHO51_18820 [AZG78876.1]
  EHO51_07350 [AZG76558.1]
GH102
  EHO51_14645 [AZG77869.1]
GH103
  EHO51_02125 [AZG75632.1]
  EHO51_10605 [AZG77149.1]
  EHO51_10965 [AZG78594.1]
  EHO51_12420 [AZG77468.1]
GH144
  EHO51_18770 [AZG78868.1]
GH186
  EHO51_05155 [AZG76172.1]
  EHO51_09525 [AZG76952.1]
  EHO51_00670 [AZG75375.1]
GHnc
  EHO51_01245 [AZG75478.1]
GT1
  EHO51_11910 [AZG77380.1]
GT2
  EHO51_13400 [AZG77646.1]
  EHO51_09745 [AZG76990.1]
  EHO51_00860 [AZG75412.1]
  EHO51_09115 [AZG76878.1]
  EHO51_15900 [AZG78098.1]
  EHO51_09530 (MdoH) [AZG78576.1]
  EHO51_05130 [AZG76167.1]
  EHO51_06195 [AZG76350.1]
GT4
  EHO51_05125 [AZG76166.1]
  EHO51_12815 [AZG78626.1]
  EHO51_11825 [AZG77366.1]
  EHO51_13425 [AZG77650.1]
  EHO51_11225 (fragment) [AZG78597.1]
  EHO51_15180 [AZG77969.1]
  EHO51_09475 [AZG78574.1]
  EHO51_11820 [AZG78608.1]
  EHO51_09470 [AZG76943.1]
  EHO51_16010 [AZG78114.1]
  EHO51_15015 [AZG77937.1]
GT5
  EHO51_15395 [AZG78010.1]
GT19
  EHO51_03400 (LpxB) [AZG75858.1]
GT21
  EHO51_07165 [AZG76525.1]
  EHO51_12335 [AZG77454.1]
  EHO51_09750 [AZG76991.1]
GT28
  EHO51_09390 (MurG) [AZG76928.1]
GT30
  EHO51_05315 [AZG76195.1]
GT35
  EHO51_15375 (fragment) [AZG78666.1]
GT41
  EHO51_12760 [AZG77532.1]
GT51
  EHO51_11580 [AZG77322.1]
  EHO51_01370 [AZG75497.1]
  EHO51_09930 [AZG77023.1]
  EHO51_15355 [AZG78003.1]
GT119
  EHO51_09395 [AZG76929.1]
CE9
  EHO51_17370 (NagA) [AZG78358.1]
CE11
  EHO51_09345 (LpxC) [AZG76919.1]
CBM48+GH13
  EHO51_15380 (GlgB) [AZG78007.1]
CBM48+GH13+GH77
  EHO51_15400 (GlgX) [AZG78011.1]
CBM50
  EHO51_07390 [AZG76566.1]
  EHO51_05180 [AZG76175.1]
  EHO51_08315 [AZG76727.1]
  EHO51_14190 [AZG77784.1]